CTP biosynthesis via de novo pathway in Nesterenkonia sedimenti

Class: Pyrimidine metabolism. Proteins placed by automatic annotation (unreviewed entries).

Sub-pathway: UDP from UMP (UMPK route)
Step 1 of 1: UMP kinase (EC 2.7.4.22). Genes: pyrH (HGQ17_11575, A0A7X8TM95)
  UMP + ATP = UDP + ADP [RHEA:24400]

Sub-pathway: CTP from UDP
Step 2 of 2: CTP synthase (glutamine hydrolyzing) (EC 6.3.4.2). Genes: pyrG (HGQ17_00040, A0A7X8TGU9)
  UTP + L-glutamine + ATP + H2O = CTP + L-glutamate + ADP + phosphate + 2 H(+) [RHEA:26426]
  L-glutamine + H2O = L-glutamate + NH4(+) [RHEA:15889]
  UTP + NH4(+) + ATP = CTP + ADP + phosphate + 2 H(+) [RHEA:16597]
